Solute transport > carrier-mediated transport > MFS superfamily > small solute transporter (BT1)
Citrus clementina, MapMan bin assignment (PLAZA 5.0)

Identifier: 24.2.2.5
Parent bin: Solute transport > carrier-mediated transport > MFS superfamily

Genes assigned to this bin (7):
- LOC18054269 (probable folate-biopterin transporter 6)
- LOC18032671 (probable folate-biopterin transporter 8, chloroplastic)
- LOC18031312 (folate-biopterin transporter 1, chloroplastic)
- LOC18054446 (probable folate-biopterin transporter 4)
- LOC18044584 (probable folate-biopterin transporter 7)
- LOC18054266 (probable folate-biopterin transporter 2)
- LOC18054270 (probable folate-biopterin transporter 6)
